EMBL GEMs Melghirimyces thermohalophilus DSM 45514: Aromatic Acid Breakdown
Organism: Melghirimyces thermohalophilus DSM 45514
3 reactions and 2 genes.
The model file names no subsystems; reactions are grouped by the subsystem or pathway that their identifiers have in BiGG, VMH, KEGG or MetaCyc, so a group may be only a fragment of its pathway.

1. HPA permease (3HOXPACt2pp)
   H+ [periplasm] + 3 Hydroxyphenylacetic acid [periplasm] → H+ [cytosol] + 3 Hydroxyphenylacetic acid [cytosol]
   Genes: WP_091566897.1

2. HPA monooxygenase (3HPAOX), EC 1.14.14.9
   H+ + Nicotinamide adenine dinucleotide - reduced + O2 + 3 Hydroxyphenylacetic acid → H2O + Nicotinamide adenine dinucleotide + 3-4-Dihydroxyphenylacetate  (cytosol)

3. Phenylacetic acid transport via outer membrane porin (PACt1)
   Phenylacetic acid [extracellular space] ⇌ Phenylacetic acid [periplasm]
   Genes: WP_091570415.1